Organism: Candidatus Dojkabacteria bacterium, genome GCA_025999155.1 (Other_Bacteria); 2 of 18 orthologous groups of one pathway present.

- VirB4, Type IV secretion system ATPase VirB4 (COG3451): KatS3mg084_0527 (BDQ05009.1, 742 aa)
- VirD4, Type IV secretion/DNA transfer system ATPase VirD4/TraG/TraD (COG3505): KatS3mg084_0477 (BDQ04959.1, 797 aa)
Not found in this genome: VirB1 (COG6031), VirB2 (COG3838), VirB3 (COG3702), VirB5 (COG6032), VirB6 (COG3704), VirB7 (COG6033), VirB8 (COG3736), VirB9 (COG3504), VirB10 (COG2948), VirB11 (COG0630), VirD2 (COG3843), VirJ (COG3946), TraF (COG4959), TrbD (COG5268), TrbF (COG3701), TrbL (COG3846)

Pathway or system: Type IV secretion system.
